Organism: Aegilops tauschii
Source: MapMan bin assignment (PLAZA 5.0)

Non-photorespiratory (6):
AET1Gv20552500, AET2Gv20307100, AET2Gv21118500, AET4Gv20669400, AET7Gv20440600, AET7Gv21209600

Cysteine (5):
AET1Gv20853600, AET3Gv20679800, AET4Gv20650200, AET4Gv20777800, AET5Gv20073600

Glycine (3):
AET1Gv20548400, AET2Gv21086900, AET3Gv20859600

MapMan bin: Amino acid metabolism > biosynthesis > serine family
Identifier: 4.1.4
Parent bin: Amino acid metabolism > biosynthesis
Child terms with annotated genes: Amino acid metabolism > biosynthesis > serine family > non-photorespiratory serine (6); Amino acid metabolism > biosynthesis > serine family > cysteine (5); Amino acid metabolism > biosynthesis > serine family > glycine (3)
